Mureine biosynthesis in Ilumatobacter coccineus YM16-304

Genome GCF_000348785.1 (Actinomycetota); 11 of 11 orthologous groups present.

- MurA, UDP-N-acetylglucosamine enolpyruvyl transferase (COG0766; EC 2.5.1.7): YM304_RS05395 (WP_015440637.1, 428 aa)
  phosphoenolpyruvate + UDP-N-acetyl-alpha-D-glucosamine = UDP-N-acetyl-3-O-(1-carboxyvinyl)-alpha-D-glucosamine + phosphate
- MurB, UDP-N-acetylmuramate dehydrogenase (COG0812; 1.3.1.98): YM304_RS09740 (WP_015441509.1, 325 aa)
  UDP-N-acetyl-alpha-D-muramate + NADP(+) = UDP-N-acetyl-3-O-(1-carboxyvinyl)-alpha-D-glucosamine + NADPH + H(+)
- MurC, UDP-N-acetylmuramate-alanine ligase (COG0773; EC 6.3.2.8): YM304_RS09735 (WP_015441508.1, 493 aa)
  UDP-N-acetyl-alpha-D-muramate + L-alanine + ATP = UDP-N-acetyl-alpha-D-muramoyl-L-alanine + ADP + phosphate + H(+)
- MurD, UDP-N-acetylmuramoylalanine-D-glutamate ligase (COG0771; EC 6.3.2.9): YM304_RS09725 (WP_015441505.1, 484 aa)
  UDP-N-acetyl-alpha-D-muramoyl-L-alanine + D-glutamate + ATP = UDP-N-acetyl-alpha-D-muramoyl-L-alanyl-D-glutamate + ADP + phosphate + H(+)
- MurE, UDP-N-acetylmuramyl tripeptide synthase (COG0769; EC 6.3.2.13): YM304_RS09715 (WP_015441503.1, 496 aa)
  UDP-N-acetyl-alpha-D-muramoyl-L-alanyl-D-glutamate + meso-2,6-diaminopimelate + ATP = UDP-N-acetyl-alpha-D-muramoyl-L-alanyl-gamma-D-glutamyl-meso-2,6-diaminopimelate + ADP + phosphate + H(+)
- MurF, UDP-N-acetylmuramyl pentapeptide synthase (COG0770; EC 6.3.2.10): YM304_RS06875 (WP_015440932.1, 431 aa), YM304_RS11165 (WP_015441791.1, 428 aa)
  UDP-N-acetyl-alpha-D-muramoyl-L-alanyl-gamma-D-glutamyl-L-lysine + D-alanyl-D-alanine + ATP = UDP-N-acetyl-alpha-D-muramoyl-L-alanyl-gamma-D-glutamyl-L-lysyl-D-alanyl-D-alanine + ADP + phosphate + H(+)
- Rfe, UDP-N-acetylmuramyl pentapeptide phosphotransferase/UDP-N-acetylglucosamine-1-phosphate transferase (COG0472; EC 2.7.8.13): YM304_RS05295 (WP_015440617.1, 408 aa), YM304_RS09720 (WP_015441504.1, 351 aa)
  UDP-N-acetyl-alpha-D-muramoyl-L-alanyl-gamma-D-glutamyl-L-lysyl-D-alanyl-D-alanine + di-trans,octa-cis-undecaprenyl phosphate = Mur2Ac(oyl-L-Ala-gamma-D-Glu-L-Lys-D-Ala-D-Ala)-di-trans,octa-cis-undecaprenyl diphosphate + UMP
- MurG, UDP-N-acetylglucosamine:LPS N-acetylglucosamine transferase (COG0707; EC 2.4.1.227): YM304_RS25045 (WP_015441507.1, 371 aa)
  Mur2Ac(oyl-L-Ala-gamma-D-Glu-L-Lys-D-Ala-D-Ala)-di-trans,octa-cis-undecaprenyl diphosphate + UDP-N-acetyl-alpha-D-glucosamine = beta-D-GlcNAc-(1->4)-Mur2Ac(oyl-L-Ala-gamma-D-Glu-L-Lys-D-Ala-D-Ala)-di-trans,octa-cis-undecaprenyl diphosphate + UDP + H(+)
- MurI, Glutamate racemase (COG0796; EC 5.1.1.3): YM304_RS13905 (WP_015442332.1, 269 aa)
  L-glutamate = D-glutamate
- DdlA, D-alanine-D-alanine ligase (COG1181; EC 6.3.2.4): YM304_RS11160 (WP_197536873.1, 376 aa)
  2 D-alanine + ATP = D-alanyl-D-alanine + ADP + phosphate + H(+)
- Alr, Alanine racemase (COG0787; EC 5.1.1.1): YM304_RS04480 (WP_015440453.1, 375 aa), YM304_RS18250 (WP_015443201.1, 305 aa)
  L-alanine = D-alanine
